698961.3 (emmamglass/bacterialvaginosis_interactions): Glycerophospholipid metabolism
Organism: Gardnerella bretellae
6 reactions and 5 genes.
The model file names no subsystems; reactions are grouped by the subsystem or pathway that their identifiers have in BiGG, VMH, KEGG or MetaCyc, so a group may be only a fragment of its pathway.
The model names genes by KEGG entries, such as gva:HMPREF0424_0805. These are probably homologs, not this organism's own genes.

1. CTP:phosphatidate cytidyltransferase, EC 2.7.7.41
   CTP + 1,2-diacyl-sn-glycerol 3-phosphate ⇌ CDP-diacylglycerol + PPi  (cytosol)
   Genes: gva:HMPREF0424_0805

2. CDPdiacylglycerol:sn-glycerol-3-phosphate 3-phosphatidyltransferase, EC 2.7.8.5
   Glycerol-3-phosphate + CDP-diacylglycerol ⇌ Phosphatidylglycerophosphate + CMP + H+  (cytosol)
   Genes: gva:HMPREF0424_1023 or gva:HMPREF0424_0840

3. Cdp-Diacylglycerol:Phosphatidylglycerol 3-Phosphatidyltransferase, EC 2.7.8.-
   Phosphatidylglycerol + CDP-diacylglycerol ⇌ Cardiolipin + CMP + H+  (cytosol)
   Genes: gva:HMPREF0424_0802

4. 1.1.1.8-RXN, EC 1.1.1.94
   NAD + Glycerol-3-phosphate ⇌ Glycerone-phosphate + NADH + H+  (cytosol)
   Genes: gva:HMPREF0424_1234

5. Glycerol-3-Phosphate Dehydrogenase (Nad(P)+)-(Nadp), EC 1.1.1.94
   NADP + Glycerol-3-phosphate ⇌ NADPH + H+ + Glycerone-phosphate  (cytosol)
   Genes: gva:HMPREF0424_1234

6. CTP:sn-glycerol-3-phosphate cytidylyltransferase, EC 2.7.7.39
   CTP + Glycerol-3-phosphate ⇌ CDPglycerol + PPi  (cytosol)